UDP-N-acetyl-alpha-D-glucosamine biosynthesis in Paenibacillus polysaccharolyticus

Class: Nucleotide-sugar biosynthesis. Proteins placed by automatic annotation (unreviewed entries).

Sub-pathway: UDP-N-acetyl-alpha-D-glucosamine from N-acetyl-alpha-D-glucosamine 1-phosphate
Step 1 of 1: UDP-N-acetylglucosamine diphosphorylase (EC 2.7.7.23); glucosamine-1-phosphate N-acetyltransferase (EC 2.3.1.157). Genes: glmU (SAMN05720606_12529, A0A1G5LET4)
  N-acetyl-alpha-D-glucosamine 1-phosphate + UTP + H(+) = UDP-N-acetyl-alpha-D-glucosamine + diphosphate [RHEA:13509]
  alpha-D-glucosamine 1-phosphate + acetyl-CoA = N-acetyl-alpha-D-glucosamine 1-phosphate + CoA + H(+) [RHEA:13725]
